DNA damage response > nucleotide excision repair (NER) > global genome nucleotide excision repair (GG-NER) > multifunctional centrin (CEN1/2)
Amborella trichopoda, MapMan bin assignment (PLAZA 5.0)

Identifier: 14.6.1.1
Parent bin: DNA damage response > nucleotide excision repair (NER) > global genome nucleotide excision repair (GG-NER)

Genes assigned to this bin (1):
- ATR1102G007
